MapMan bin: Cell cycle organisation > mitosis and meiosis > meiotic recombination > meiotic exit > meiotic exit regulator (MS5/TDM1)
Species: Brassica rapa
Database: MapMan bin assignment (PLAZA 5.0)
Identifier: 13.3.5.6.1
Parent bin: Cell cycle organisation > mitosis and meiosis > meiotic recombination > meiotic exit

Genes assigned to this bin (3):
- BraA01t02260Z
- BraA03t14330Z
- BraA06t27600Z
